PH01001575G0100 targets
Phyllostachys heterocycla, PlantRegMap

Method: promoter scan with the factor's binding motif, no further support

Genes with the motif in their promoter (966):
PH01000463G0070, PH01000287G1140, PH01004412G0020, PH01000901G0430, PH01000149G0040, PH01000532G0440, PH01000090G1270, PH01000906G0590, PH01000544G0090, PH01001115G0500, PH01001656G0350, PH01000068G0020, PH01000299G0810, PH01000134G0990, PH01000406G0890, PH01002727G0070, PH01002268G0190, PH01000206G1110, PH01000072G1020, PH01000685G0280, PH01001255G0210, PH01000542G0710, PH01001888G0170, PH01000985G0420, PH01000113G0170,
PH01002131G0120, PH01001663G0170, PH01000240G1000, PH01002546G0230, PH01006385G0020, PH01001240G0380, PH01002860G0040, PH01002499G0250, PH01001097G0170, PH01002571G0260, PH01000815G0220, PH01003132G0080, PH01003030G0030, PH01000349G0410, PH01000289G0550, PH01001920G0120, PH01005019G0010, PH01000068G0150, PH01000072G0720, PH01000707G0870, PH01000256G0290, PH01000832G0670, PH01000597G0720, PH01000506G0320, PH01000019G2280,
PH01004459G0050, PH01001626G0100, PH01002142G0290, PH01000538G0420, PH01002367G0070, PH01000237G0970, PH01001926G0150, PH01000234G0360, PH01004420G0070, PH01004358G0030, PH01000839G0280, PH01000469G0180, PH01000920G0420, PH01003084G0080, PH01001679G0320, PH01000859G0330, PH01000805G0480, PH01000250G0430, PH01000401G0370, PH01002049G0380, PH01000152G0980, PH01000033G0270, PH01000511G0740, PH01003064G0170, PH01000180G0990,
PH01000872G0280, PH01000002G0130, PH01000026G0400, PH01000892G0640, PH01002909G0090, PH01000773G0410, PH01000056G0470, PH01000064G2010, PH01000003G0810, PH01002033G0160, PH01002314G0300, PH01002050G0070, PH01000700G0300, PH01003549G0160, PH01000433G0980, PH01001490G0250, PH01001951G0130, PH01000243G0550, PH01000517G0490, PH01000409G0370, PH01001092G0270, PH01000215G0610, PH01000025G0210, PH01000449G0030, PH01001806G0140,
PH01001530G0230, PH01002121G0090, PH01000029G1680, PH01000991G0160, PH01005634G0040, PH01000498G0170, PH01002313G0150, PH01000260G0770, PH01000371G1070, PH01000870G0620, PH01000024G2290, PH01000263G0900, PH01000677G0430, PH01000068G0080, PH01000551G0750, PH01000003G3170, PH01000164G1160, PH01006080G0010, PH01000047G0990, PH01000519G0850, PH01000113G0020, PH01000885G0160, PH01000524G0510, PH01003243G0250, PH01003236G0170,
PH01000043G0370, PH01002755G0070, PH01000082G0060, PH01000770G0560, PH01001154G0250, PH01001088G0460, PH01002699G0150, PH01000972G0260, PH01000888G0570, PH01000060G1710, PH01004971G0020, PH01000794G0540, PH01000586G0660, PH01001787G0140, PH01002137G0100, PH01001258G0440, PH01000124G1110, PH01002838G0030, PH01002435G0250, PH01000098G0880, PH01001109G0450, PH01000000G5690, PH01000262G0150, PH01002191G0260, PH01000404G0440,
PH01001659G0320, PH01003059G0070, PH01000060G1580, PH01001412G0340, PH01000744G0140, PH01001965G0390, PH01000019G1140, PH01004872G0080, PH01001679G0290, PH01000180G0820, PH01002509G0130, PH01000497G0760, PH01002324G0330, PH01000096G1150, PH01000051G1170, PH01000353G0260, PH01000819G0310, PH01002124G0160, PH01000289G0540, PH01002238G0110, PH01000060G1760, PH01000280G0880, PH01001492G0110, PH01002592G0140, PH01001798G0020,
PH01001236G0210, PH01000031G0410, PH01002424G0100, PH01000108G1000, PH01000316G0130, PH01001248G0350, PH01000660G0670, PH01000365G0710, PH01000083G0280, PH01004428G0020, PH01000384G0380, PH01000327G0660, PH01000658G0530, PH01000915G0610, PH01002468G0070, PH01000401G0650, PH01005144G0080, PH01001239G0640, PH01000724G0090, PH01002605G0130, PH01003497G0020, PH01000606G0570, PH01000352G0870, PH01000555G0340, PH01004512G0070,
PH01000280G1410, PH01000246G1010, PH01001946G0210, PH01001295G0450, PH01000897G0690, PH01000398G0030, PH01002913G0230, PH01000623G0440, PH01000842G0280, PH01000287G1050, PH01004341G0170, PH01001527G0270, PH01000043G0170, PH01004158G0090, PH01003305G0050, PH01001372G0040, PH01002951G0230, PH01002221G0070, PH01000230G0650, PH01000960G0040, PH01000674G0560, PH01000587G0330, PH01003106G0080, PH01000504G0590, PH01000269G0340,
PH01000144G0410, PH01004941G0100, PH01001620G0350, PH01001319G0360, PH01002166G0290, PH01000907G0170, PH01000781G0620, PH01003949G0150, PH01000186G0130, PH01000622G0670, PH01001246G0580, PH01001787G0080, PH01000538G0260, PH01000002G2470, PH01000165G0970, PH01000181G0130, PH01000989G0470, PH01001303G0370, PH01002128G0250, PH01000318G0580, PH01002642G0170, PH01000001G2010, PH01000363G0450, PH01000528G0510, PH01002828G0050,
PH01003574G0070, PH01000055G0710, PH01001314G0350, PH01001234G0480, PH01000009G0060, PH01001057G0580, PH01001873G0320, PH01002944G0110, PH01000432G0460, PH01001734G0310, PH01000511G0150, PH01002382G0320, PH01000036G0300, PH01001195G0020, PH01000625G0660, PH01001215G0380, PH01000000G0410, PH01000066G1340, PH01005827G0020, PH01000476G0810, PH01000042G0980, PH01000562G0620, PH01002403G0250, PH01000125G1100, PH01000627G0440,
PH01002056G0260, PH01000001G5130, PH01003464G0110, PH01000789G0120, PH01000347G1190, PH01000170G1250, PH01000540G0820, PH01004889G0040, PH01000845G0230, PH01000003G0420, PH01004780G0020, PH01000625G0190, PH01000134G0230, PH01000935G0120, PH01000942G0280, PH01000669G0390, PH01000822G0110, PH01003819G0090, PH01000015G2210, PH01000381G0910, PH01000005G3390, PH01002841G0200, PH01002577G0050, PH01000918G0580, PH01000028G1040,
PH01000877G0130, PH01000820G0540, PH01000376G1070, PH01002459G0300, PH01003175G0180, PH01000235G1010, PH01000559G0940, PH01002541G0040, PH01003134G0110, PH01002397G0300, PH01000019G2340, PH01002305G0370, PH01002223G0190, PH01000220G0570, PH01000018G2350, PH01000338G0080, PH01000019G1420, PH01001064G0110, PH01002506G0290, PH01000520G0340, PH01004524G0030, PH01002027G0070, PH01005629G0080, PH01001415G0110, PH01000550G0480,
PH01000185G0880, PH01002844G0270, PH01001317G0420, PH01001042G0520, PH01004795G0010, PH01000642G0480, PH01000365G0050, PH01000916G0030, PH01002557G0330, PH01011138G0010, PH01002155G0240, PH01000514G0330, PH01001459G0190, PH01000886G0260, PH01002733G0030, PH01000211G0760, PH01003150G0010, PH01001000G0100, PH01004112G0160, PH01003830G0170, PH01000122G1450, PH01000066G0520, PH01000906G0170, PH01000225G1450, PH01000255G0920,
PH01000513G0620, PH01000058G1660, PH01000551G0600, PH01003638G0120, PH01000277G0430, PH01000040G0430, PH01000553G0290, PH01000357G0340, PH01000836G0380, PH01000445G0760, PH01003953G0070, PH01001544G0320, PH01000278G0350, PH01001229G0220, PH01001041G0230, PH01000812G0550, PH01001055G0450, PH01000107G1760, PH01000028G0890, PH01000015G1320, PH01001750G0250, PH01003658G0160, PH01000176G0610, PH01001539G0070, PH01001045G0370,
PH01002818G0110, PH01000478G0830, PH01001099G0310, PH01003317G0020, PH01000101G1660, PH01001065G0270, PH01000000G0670, PH01000120G0050, PH01000853G0120, PH01001995G0150, PH01000166G0130, PH01003638G0010, PH01002192G0160, PH01007401G0010, PH01000773G0250, PH01001204G0140, PH01000765G0300, PH01003853G0040, PH01003169G0120, PH01002980G0130, PH01000255G0050, PH01001189G0320, PH01001434G0510, PH01000085G1330, PH01000614G0080,
PH01000526G0260, PH01001672G0150, PH01000624G0870, PH01001056G0170, PH01005513G0010, PH01000049G0180, PH01000605G0240, PH01001491G0310, PH01000523G0810, PH01002339G0020, PH01000462G0170, PH01004403G0060, PH01001180G0250, PH01000787G0760, PH01000604G0280, PH01000927G0530, PH01000775G0130, PH01003626G0090, PH01002645G0070, PH01001954G0210, PH01000731G0480, PH01002946G0050, PH01002550G0270, PH01000121G0440, PH01002725G0230,
PH01005077G0060, PH01005265G0030, PH01000818G0250, PH01000008G1080, PH01000124G0140, PH01000337G0250, PH01000345G0840, PH01000411G0830, PH01001038G0110, PH01003559G0130, PH01003684G0040, PH01002126G0210, PH01003837G0110, PH01001082G0410, PH01000002G1270, PH01000049G0190, PH01000339G0810, PH01000502G0130, PH01001141G0110, PH01000914G0420, PH01000958G0460, PH01000040G1430, PH01001133G0580, PH01002342G0040, PH01002407G0140,
PH01000448G0060, PH01002494G0070, PH01005243G0070, PH01000540G0140, PH01000439G0480, PH01000144G1010, PH01000600G0220, PH01000540G0860, PH01000417G0360, PH01002251G0250, PH01001411G0460, PH01000666G0480, PH01026494G0010, PH01000090G1480, PH01000393G0480, PH01000891G0520, PH01000263G0320, PH01003768G0070, PH01000083G1890, PH01000384G0590, PH01000699G0810, PH01000047G0840, PH01000106G1290, PH01000765G0720, PH01000003G0870,
PH01000193G0150, PH01000011G2110, PH01000724G0210, PH01003334G0030, PH01004181G0040, PH01001606G0250, PH01002058G0060, PH01001339G0410, PH01000145G1240, PH01000707G0500, PH01000925G0430, PH01001000G0010, PH01000524G0430, PH01001757G0230, PH01001032G0080, PH01001762G0020, PH01000070G0740, PH01004355G0080, PH01000285G0600, PH01006286G0010, PH01000032G2690, PH01004710G0110, PH01001672G0230, PH01002156G0110, PH01004010G0120,
PH01001269G0300, PH01003531G0040, PH01004323G0090, PH01000985G0130, PH01000724G0450, PH01006511G0040, PH01001364G0450, PH01000449G0040, PH01003538G0010, PH01001812G0230, PH01000278G0980, PH01001191G0580, PH01000018G2450, PH01003384G0150, PH01000740G0630, PH01000165G1370, PH01002872G0150, PH01000992G0570, PH01001227G0490, PH01000616G0160, PH01000736G0120, PH01001291G0490, PH01001537G0200, PH01000816G0130, PH01000325G0510,
PH01000211G0840, PH01002880G0050, PH01002782G0030, PH01000871G0510, PH01000632G0360, PH01000417G1000, PH01000402G0380, PH01003184G0070, PH01000282G0960, PH01000260G1200, PH01004290G0020, PH01000083G1280, PH01001186G0550, PH01000138G1130, PH01001783G0150, PH01000690G0310, PH01000140G0560, PH01004134G0060, PH01000000G1500, PH01000046G1730, PH01000314G0080, PH01002631G0130, PH01001330G0530, PH01000360G1030, PH01000097G0400,
PH01000084G0800, PH01002158G0430, PH01000010G0610, PH01000020G0980, PH01000043G0380, PH01000303G0070, PH01000227G0430, PH01000407G0800, PH01001004G0380, PH01001817G0340, PH01000781G0430, PH01007532G0010, PH01004441G0080, PH01000690G0410, PH01001238G0150, PH01005082G0020, PH01001741G0220, PH01000306G0430, PH01000259G1000, PH01001798G0260, PH01002747G0060, PH01001922G0220, PH01000397G0590, PH01000276G0160, PH01000222G1190,
PH01001897G0340, PH01000151G1060, PH01000789G0020, PH01000065G0040, PH01000134G1300, PH01000547G0140, PH01000701G0800, PH01001955G0240, PH01000647G0580, PH01000244G0630, PH01001328G0600, PH01003893G0130, PH01002283G0270, PH01000378G0940, PH01000016G0110, PH01002051G0210, PH01005983G0020, PH01027041G0010, PH01001958G0290, PH01000489G0160, PH01001152G0320, PH01001851G0060, PH01001472G0060, PH01001046G0270, PH01002447G0160,
PH01002011G0250, PH01000483G0460, PH01000157G0540, PH01000098G0630, PH01001829G0260, PH01000023G1870, PH01002307G0150, PH01000737G0140, PH01063488G0010, PH01000783G0330, PH01000905G0160, PH01000558G0420, PH01000017G0740, PH01000028G0330, PH01003299G0090, PH01001658G0220, PH01000633G0380, PH01000556G0600, PH01027350G0010, PH01000008G2370, PH01000531G0080, PH01000068G0110, PH01002317G0040, PH01003547G0120, PH01000030G1770,
PH01001129G0570, PH01002485G0050, PH01024134G0010, PH01000474G0440, PH01002203G0280, PH01003280G0040, PH01004923G0080, PH01002778G0060, PH01000499G0680, PH01000828G0140, PH01002823G0320, PH01000217G0510, PH01003059G0250, PH01000174G0480, PH01003063G0260, PH01000336G1130, PH01002089G0140, PH01156540G0010, PH01000157G1560, PH01002755G0080, PH01000087G1430, PH01000409G0190, PH01000957G0400, PH01000704G0450, PH01000173G0090,
PH01000019G2350, PH01000223G0820, PH01000435G0830, PH01008625G0020, PH01001122G0430, PH01004090G0110, PH01002871G0140, PH01001987G0170, PH01000063G0560, PH01001805G0360, PH01003599G0040, PH01001428G0080, PH01002634G0020, PH01001758G0190, PH01001131G0150, PH01000347G0300, PH01000294G0820, PH01000021G2210, PH01000031G1260, PH01000653G0700, PH01002371G0300, PH01000150G1140, PH01000356G0120, PH01003515G0070, PH01000353G0900,
PH01000474G0590, PH01000546G0950, PH01000233G0480, PH01000722G0010, PH01006045G0050, PH01000410G0830, PH01000149G0100, PH01000364G1140, PH01000467G0290, PH01004926G0040, PH01003137G0020, PH01000098G0190, PH01002392G0140, PH01000162G0880, PH01002095G0070, PH01000047G1080, PH01000119G1310, PH01000117G1040, PH01000903G0360, PH01002350G0220, PH01001186G0530, PH01003702G0100, PH01000425G0420, PH01000029G1980, PH01001872G0090,
PH01001898G0240, PH01000178G0580, PH01001739G0320, PH01001091G0290, PH01000033G0120, PH01002175G0120, PH01001156G0240, PH01000399G0510, PH01001783G0280, PH01000367G0850, PH01000173G0470, PH01002850G0170, PH01000835G0510, PH01000091G0580, PH01003709G0200, PH01003247G0200, PH01000866G0550, PH01001285G0370, PH01000267G0280, PH01002568G0190, PH01000232G0190, PH01001070G0070, PH01000120G1450, PH01000135G0090, PH01002879G0140,
PH01002563G0120, PH01000216G0820, PH01000774G0080, PH01000684G0090, PH01001400G0170, PH01002962G0040, PH01000130G1090, PH01003274G0040, PH01001458G0040, PH01000310G0660, PH01000014G1320, PH01001329G0110, PH01001383G0070, PH01000866G0050, PH01003109G0100, PH01001640G0300, PH01001065G0020, PH01000024G0900, PH01001228G0120, PH01001522G0390, PH01000955G0430, PH01002173G0310, PH01000537G0680, PH01000078G1720, PH01000703G0370,
PH01002579G0220, PH01001777G0170, PH01000224G0300, PH01005560G0070, PH01003756G0080, PH01000006G1420, PH01000141G0510, PH01000931G0430, PH01001876G0360, PH01000783G0750, PH01000693G0680, PH01002576G0070, PH01000034G2180, PH01001075G0130, PH01000125G0770, PH01005724G0010, PH01000276G0120, PH01001773G0020, PH01000299G0140, PH01000075G0900, PH01000081G1390, PH01001432G0500, PH01002473G0190, PH01000402G0110, PH01002537G0190,
PH01000067G1360, PH01000604G0190, PH01000814G0260, PH01000748G0450, PH01000024G0160, PH01001513G0440, PH01001621G0490, PH01001563G0320, PH01002075G0060, PH01000028G2500, PH01000204G0690, PH01000614G0650, PH01004488G0110, PH01000223G0420, PH01002168G0010, PH01001539G0260, PH01001431G0100, PH01001224G0180, PH01000629G0580, PH01000095G0820, PH01000010G0280, PH01000338G0490, PH01000872G0250, PH01001054G0170, PH01005940G0040,
PH01000582G0630, PH01000058G1600, PH01002015G0040, PH01002612G0190, PH01000412G0240, PH01000254G0610, PH01000040G1370, PH01002412G0140, PH01002417G0210, PH01000891G0210, PH01006577G0030, PH01001557G0370, PH01000367G0710, PH01001179G0110, PH01002041G0130, PH01000536G0170, PH01000432G0850, PH01002148G0020, PH01002609G0090, PH01001939G0010, PH01000726G0540, PH01000887G0620, PH01000156G1480, PH01002257G0180, PH01005811G0080,
PH01002354G0310, PH01000513G0710, PH01003839G0080, PH01000317G0230, PH01007090G0020, PH01000299G0650, PH01000234G1250, PH01001086G0140, PH01000738G0100, PH01000681G0300, PH01001615G0350, PH01000525G0040, PH01000532G0540, PH01002975G0270, PH01000163G0880, PH01000026G1290, PH01001463G0090, PH01000426G0260, PH01002308G0070, PH01000310G0870, PH01003327G0070, PH01002414G0030, PH01000270G0270, PH01000521G0030, PH01002067G0400,
PH01000794G0210, PH01001592G0500, PH01000527G0930, PH01000445G0620, PH01000842G0220, PH01000159G0900, PH01001325G0470, PH01003291G0100, PH01001565G0410, PH01005187G0040, PH01002312G0240, PH01006020G0010, PH01001079G0570, PH01000296G0570, PH01000439G1090, PH01000614G0160, PH01001406G0410, PH01001228G0130, PH01005903G0040, PH01001509G0320, PH01001462G0130, PH01001593G0420, PH01001366G0270, PH01000684G0500, PH01000383G0090,
PH01007750G0010, PH01000300G0810, PH01000387G0570, PH01000008G2100, PH01000384G0810, PH01000114G1400, PH01002425G0240, PH01004012G0160, PH01004621G0030, PH01000175G0990, PH01000614G0780, PH01004855G0070, PH01001917G0240, PH01001474G0380, PH01001537G0170, PH01003570G0070, PH01001817G0130, PH01000575G0620, PH01000309G0540, PH01000311G1320, PH01002795G0050, PH01000084G0180, PH01000171G0080, PH01002801G0250, PH01000004G4080,
PH01004961G0020, PH01001118G0500, PH01000866G0120, PH01001096G0530, PH01001072G0150, PH01000560G0040, PH01005043G0100, PH01003615G0110, PH01000383G0120, PH01001019G0330, PH01001935G0150, PH01002645G0130, PH01000373G0800, PH01003639G0120, PH01004953G0100, PH01000059G0180, PH01001612G0430, PH01000173G0230, PH01000027G1830, PH01000753G0660, PH01001857G0220, PH01002392G0070, PH01005345G0020, PH01001215G0210, PH01001132G0150,
PH01079769G0010, PH01000426G0470, PH01007294G0020, PH01004248G0110, PH01003890G0060, PH01001548G0390, PH01000237G0810, PH01000101G0940, PH01000099G0600, PH01000520G0330, PH01000886G0290, PH01000445G0590, PH01001178G0500, PH01002303G0310, PH01002860G0150, PH01003781G0010, PH01007713G0010, PH01000005G3710, PH01003285G0220, PH01001634G0140, PH01005784G0010, PH01000024G0400, PH01004753G0080, PH01001584G0030, PH01001479G0370,
PH01001995G0100, PH01002638G0020, PH01001939G0040, PH01000431G0330, PH01004227G0070, PH01001347G0030, PH01000192G1330, PH01002843G0090, PH01000515G0660, PH01000332G0920, PH01000369G0750, PH01001650G0300, PH01000094G0340, PH01000613G0750, PH01000104G0010, PH01000300G0050
